EMBL GEMs Nocardia amikacinitolerans NBRC 108937: Inorganic Ion Transport and Metabolism
Organism: Nocardia amikacinitolerans NBRC 108937
32 reactions and 24 genes.
The model file names no subsystems; reactions are grouped by the subsystem or pathway that their identifiers have in BiGG, VMH, KEGG or MetaCyc, so a group may be only a fragment of its pathway.

- Arsenate + 2 Reduced glutathione => Arsenite + Oxidized glutathione + H2O in the cytosol. Arsenate reductase (EC 1.20.4.1), encoded by WP_067781171.1.
- H+ [cytosol] + 2 Chloride [periplasm] => 2 Chloride [cytosol] + H+ [periplasm]. Chloride transport out via proton antiport (2:1) (periplasm), encoded by WP_067787230.1.
- 4 Cu+ + 4 H+ + O2 => 4 Cu2+ + 2 H2O in the periplasm. Cuprous Oxidase (Cu+1) (EC 1.16.3), encoded by WP_084483506.1.
- Cu2+ [periplasm] => Cu2+ [cytosol]. Copper transport in via permease (no H+), encoded by WP_067783402.1.
- Enterochelin + UDPglucose => H+ + UDP + Enterobactin monoglycosylated in the cytosol. Glycosyl transferase, no gene assigned.
- UDPglucose + Enterobactin monoglycosylated => H+ + UDP + Salmochelin-S4 in the cytosol. Glycosyl transferase, no gene assigned.
- Reduced FMN + Methanesulfonate + O2 => Formaldehyde + FMN + H+ + H2O + Sulfite in the cytosol. FMNH2-dependent monooxygenase (methanesulfonate) (EC 1.14.14.5), encoded by WP_067778113.1.
- ATP [cytosol] + H2O [cytosol] + Fe2+ [periplasm] => ADP [cytosol] + Fe2+ [cytosol] + H+ [cytosol] + Phosphate [cytosol]. Iron (II) transport via ABC system (periplasm), encoded by WP_067787414.1 or WP_067790748.1.
- Fe2+ [periplasm] => Fe2+ [cytosol]. Iron (+2) transport in via permease (no H+), encoded by WP_067783402.1.
- Enterochelin [periplasm] + H+ [periplasm] => H+ [cytosol] + Enterochelin [extracellular space]. Enterochelin transport (secretion periplasm), encoded by WP_067790577.1.
- 4 Fe2+ + 4 H+ + O2 => 4 Fe3+ + 2 H2O in the periplasm. Ferroxidase (EC 1.16.3.1), encoded by WP_084483506.1.
- ATP [cytosol] + H2O [cytosol] + Magnesium [periplasm] => ADP [cytosol] + H+ [cytosol] + Magnesium [cytosol] + Phosphate [cytosol]. Magnesium (Mg+2) ABC transporter (ubtake, periplasm) (EC 3.6.3.2), encoded by WP_067781552.1.
- Sodium [cytosol] + 2 H+ [periplasm] => 2 H+ [cytosol] + Sodium [periplasm]. Sodium proton antiporter (H:NA is 2) (periplasm), encoded by WP_067783815.1 or WP_067790185.1.
- Sodium [cytosol] + H+ [periplasm] => H+ [cytosol] + Sodium [periplasm]. Sodium transport out via proton antiport (cytoplasm to periplasm), encoded by WP_067779523.1.
- Ammonium [periplasm] <=> Ammonium [cytosol]. Ammonia reversible transport (periplasm), spontaneous (no gene).
- O2 [periplasm] <=> O2 [cytosol]. O2 transport via diffusion (periplasm), spontaneous (no gene).
- H+ [periplasm] + Phosphate [periplasm] <=> H+ [cytosol] + Phosphate [cytosol]. Phosphate reversible transport via symport (periplasm), no gene assigned.
- H+ [periplasm] + Salmochelin-S4 [periplasm] => H+ [cytosol] + Salmochelin-S4 [extracellular space]. Salmochelin S4 transport secretion periplasm, no gene assigned.
- Cadmium [cytosol] + H+ [periplasm] => H+ [cytosol] + Cadmium [periplasm]. Cadmium (Cd+2) transport out via proton antiport (periplasm), encoded by WP_067791519.1 or WP_084483493.1.
- Cadmium [periplasm] => Cadmium [cytosol]. Cadmium (+2) transport in via permease (no H+), encoded by WP_067783402.1.
- ATP [cytosol] + Co2+ [cytosol] + H2O [cytosol] => ADP [cytosol] + H+ [cytosol] + Phosphate [cytosol] + Co2+ [periplasm]. Cobalt (Co+2) ABC transporter (periplasm), encoded by WP_067783244.1.
- Co2+ [periplasm] => Co2+ [cytosol]. Cobalt transport in via permease (no H+), encoded by WP_067783402.1.
- Co2+ [cytosol] + H+ [periplasm] => H+ [cytosol] + Co2+ [periplasm]. Cobalt (Co+2) transport out via proton antiport (periplasm), encoded by WP_067791519.1 or WP_084483493.1.
- H+ [periplasm] + Potassium [periplasm] => H+ [cytosol] + Potassium [cytosol]. Potassium transport in via proton symport (periplasm), encoded by WP_067779607.1 or WP_067789483.1.
- Potassium [cytosol] + H+ [periplasm] => H+ [cytosol] + Potassium [periplasm]. Potassium transport out via proton antiport (periplasm), encoded by WP_067779578.1.
- Mn2+ [cytosol] + H+ [periplasm] => H+ [cytosol] + Mn2+ [periplasm]. Manganese (Mn+2) transport out via proton antiport (periplasm), encoded by WP_067791519.1 or WP_084483493.1.
- Mn2+ [periplasm] => Mn2+ [cytosol]. Manganese transport in via permease (no H+), encoded by WP_067783402.1.
- ATP [cytosol] + H2O [cytosol] + Mn2+ [periplasm] => ADP [cytosol] + H+ [cytosol] + Mn2+ [cytosol] + Phosphate [cytosol]. Manganese Mn2 transport via ABC system periplasm (EC 3.6.3.35), encoded by WP_067778904.1 and WP_067786049.1 and WP_084483006.1.
- Nickel [cytosol] + H+ [periplasm] => H+ [cytosol] + Nickel [periplasm]. Nickle (Ni+2) transport out via proton antiport (periplasm), encoded by WP_067791519.1 or WP_084483493.1.
- ATP [cytosol] + H2O [cytosol] + Nickel [periplasm] => ADP [cytosol] + H+ [cytosol] + Nickel [cytosol] + Phosphate [cytosol]. Nickel transport via ABC system (uptake, periplasm) (EC 3.6.3.24), encoded by WP_067788729.1 and WP_067788879.1 and WP_084483223.1.
- Zinc [cytosol] + H+ [periplasm] => H+ [cytosol] + Zinc [periplasm]. Zinc (Zn+2) transport out via proton antiport (periplasm), encoded by WP_067791519.1 or WP_084483493.1.
- Zinc [periplasm] => Zinc [cytosol]. Zinc transport in via permease (no H+), encoded by WP_067783402.1.